Pathway: Vancomycin resistance - Brachybacterium avium
KEGG pathway brv01502
Organism: Brachybacterium avium (Prokaryotes > Bacteria > Actinomycetota > Brachybacterium)
Projected from a reference pathway through KEGG orthologs, so not all of it need apply to this organism.
Only part of this genome's gene assignments is listed here.
Class: Human Diseases > Drug resistance: antimicrobial

[Genes]
  alr (CFK39_03955): alanine racemase [K01775; EC 5.1.1.1]
  CFK39_01670: D-alanine--D-alanine ligase A [K01921; EC 6.3.2.4]
  murG (CFK39_13390): UDP-N-acetylglucosamine--N-acetylmuramyl-(pentapeptide) pyrophosphoryl-undecaprenol N-acetylglucosamine transferase [K02563; EC 2.4.1.227]
